NAD Salvage (SMP0413621)

Organism: Escherichia coli DH1
Category: Metabolite Pathway / Metabolic
Propagated by homology from SMP0000850

Description:
NAD molecules have a relatively short half-life. NAD can be degraded by enzymes, and the degraded NAD molecule can be recouped by NAD salvage cycles. NAD salvage cycles can be used for recycling degraded NAD products such as nicotinamide and nicotinamide D-ribonucleotide. NAD salvage cycles can also be used for absorption of exogenous NAD+. NAD reacts spontaneously with water resulting in the release of hydrogen ion, AMP and beta-nicotinamide D-ribonucleotide. This enzyme can either interact spontaneously with water resulting in the release of D-ribofuranose 5-phosphate, hydrogen ion and Nacinamide. On the other hand beta-nicotinamide D-ribonucleotide can also react with water through NMN amidohydrolase resulting in ammonium, and Nicotinate beta-D-ribonucleotide. Also it can interact with water spontaneously resulting in the release of phosphate resulting in a Nicotinamide riboside. Niacinamide interacts with water through a nicotinamidase resulting in a release of ammonium and nicotinic acid. Nicotinic acid interacts with water and phosphoribosyl pyrophosphate through an ATP driven nicotinate phosphoribosyltransferase resulting in the release of ADP, pyrophosphate and phosphate and nicotinate beta-D-ribonucleotide. Nicotinamide riboside interacts with an ATP driven NadR DNA-binding transcriptional repressor and NMN adenylyltransferase (Escherichia coli) resulting in a ADP, hydrogen ion and beta-nicotinamide D-ribonucleotide. The latter interacts with ATP and hydrogen ions through NadR DNA-binding transcriptional repressor and NMN adenylyltransferase resulting in pyrophosphate and NAD. Nicotinate beta-D-ribonucleotide is adenylated through the interaction with ATP and a hydrogen ion through a nicotinate-mononucleotide adenylyltransferase resulting in pyrophosphate and Nicotinic acid adenine dinucleotide. Nicotinic acid adenine dinucleotide interacts with L-glutamine and water through an ATP driven NAD synthease, NH3-dependent resulting in AMP, pyrophosphate, hydrogen ion, L-glutamic acid and NAD.

Compounds and other labels in the diagram:
Ammonium; D-ribofuranose 5-phosphate 	; L-Glutamic acid; L-Glutamine; NAD; NADP; Niacinamide; Nicotinamide riboside; nicotinate β-D-ribonucleotide; Nicotinic acid; Nicotinic acid adenine dinucleotide; Phosphoribosyl pyrophosphate; β-nicotinamide D-ribonucleotide

Reactions among these elements:
1. Nicotinic acid + Water + Adenosine triphosphate + Phosphoribosyl pyrophosphate => Phosphate + Adenosine diphosphate + Pyrophosphate + nicotinate β-D-ribonucleotide; catalysed by nicotinate phosphoribosyltransferase, Nicotinate phosphoribosyltransferase
2. Adenosine triphosphate + nicotinate β-D-ribonucleotide <=> Pyrophosphate + Nicotinic acid adenine dinucleotide; catalysed by Nicotinate-nucleotide adenylyltransferase
3. β-nicotinamide D-ribonucleotide + Water => Hydrogen Ion + D-ribofuranose 5-phosphate 	 + Niacinamide
4. β-nicotinamide D-ribonucleotide + Water => Ammonium + nicotinate β-D-ribonucleotide; catalysed by NMN amidohydrolase

References:
PMID 2670682, PMID 8726014, PMID 9097039, PMID 7476170, PMID 9205837, PMID 9278503, PMID 8905232, PMID 16738553, PMID 7610040, PMID 2211655, PMID 3025172